glyoxylate cycle

Organism: Zea mays CML52
Source: MaizeGDB_E2P2_CML52 E2P2 pathway table (computationally predicted pathway/genome database)

Steps:
1. acetyl-CoA + H2O + oxaloacetate => citrate + coenzyme A + H+ (EC 2.3.3.3, 2.3.3.16, 2.3.3.1; CITSYN-RXN)
   enzyme: citrate (Re)-synthase, encoded by Zm00019ab196290, Zm00019ab196300, Zm00019ab226290, Zm00019ab229170
   follows step 6
2. citrate <=> cis-aconitate + H2O (EC 4.2.1.3; ACONITATEDEHYDR-RXN)
   no enzyme is linked to this step in the database
3. cis-aconitate + H2O <=> D-threo-isocitrate (EC 4.2.1.3; ACONITATEHYDR-RXN)
   no enzyme is linked to this step in the database
4. D-threo-isocitrate => glyoxylate + succinate (EC 4.1.3.1; ISOCIT-CLEAV-RXN)
   enzyme: isocitrate lyase, encoded by Zm00019ab311210
5. acetyl-CoA + H2O + glyoxylate => H+ + (S)-malate + coenzyme A (EC 2.3.3.9; MALSYN-RXN)
   enzyme: malate synthase, encoded by Zm00019ab076760
6. (S)-malate + NAD+ <=> oxaloacetate + NADH + H+ (EC 1.1.1.37; MALATE-DEH-RXN)
   enzyme: (S)-malate dehydrogenase (NAD(+), oxaloacetate-forming), encoded by Zm00019ab040520, Zm00019ab045240, Zm00019ab057550, Zm00019ab072440, Zm00019ab128460, Zm00019ab149080, Zm00019ab169500, Zm00019ab178060, Zm00019ab211670, Zm00019ab284510, Zm00019ab292390, Zm00019ab316180, Zm00019ab331660

Genes (19): Zm00019ab196290, Zm00019ab196300, Zm00019ab226290, Zm00019ab229170, Zm00019ab311210, Zm00019ab076760, Zm00019ab040520, Zm00019ab045240, Zm00019ab057550, Zm00019ab072440, Zm00019ab128460, Zm00019ab149080, Zm00019ab169500, Zm00019ab178060, Zm00019ab211670, Zm00019ab284510, Zm00019ab292390, Zm00019ab316180, Zm00019ab331660

Identifier: GLYOXYLATE-BYPASS
Synonyms: glyoxylate bypass; glyoxylate shunt
Pathway class: Generation of Precursor Metabolites and Energy
Part of: superpathway of glyoxylate cycle and fatty acid degradation
Linked pathways: acetyl-CoA -> pyruvate decarboxylation to acetyl CoA; succinate -> Biosynthesis
Evidence in the reference record: experimental

Summary (from the reference record of this pathway):
General Information: The glyoxylate cycle is involved primarily in the conversion of lipids into carbohydrates, which occurs in germinating oil seeds (for an overview, see superpathway of glyoxylate cycle and fatty acid degradation). This pathway is essentially a modified version of the TCA cycle (see TCA cycle II (plants and fungi)) that bypasses those steps in the cycle that lead to a loss of CO2. This pathway uses a two-step bypass (compared to the TCA cycle), which converts D-isocitrate to form succinate and (S)-malate via the formation of glyoxylate. The two enzymes responsible for this bypass are isocitrate lyase (EC 4.1.3.1) and malate synthase (EC 2.3.3.9).
